Pathway: Cationic antimicrobial peptide (CAMP) resistance - Streptomyces poriferorum
KEGG pathway spof01503
Organism: Streptomyces poriferorum (Prokaryotes > Bacteria > Actinomycetota > Streptomyces)
Genes are placed on KEGG's reference pathway by orthology. The organism may not use every step.
Class: Human Diseases > Drug resistance: antimicrobial

[Genes]
* P8A21_11270: N-acetylmuramoyl-L-alanine amidase [K01448; EC 3.5.1.28]
* P8A21_19495: peptidylprolyl isomerase [K03767; EC 5.2.1.8]
